3,8-divinyl-chlorophyllide a biosynthesis I (aerobic, light-dependent)

Organism: Zea mays Il14H
Source: MaizeGDB_E2P2_Il14H E2P2 pathway table (computationally predicted pathway/genome database)

Identifier: CHLOROPHYLL-SYN
Synonyms: light-dependent aerobic 3,8-divinyl-chlorophyllide a biosynthesis I; light-dependent aerobic chlorophyllide a biosynthesis I
Pathway class: Chlorophyllide a Biosynthesis
Linked pathways: chlorophyllide a -> chlorophyll a biosynthesis I; uroporphyrinogen-III -> tetrapyrrole biosynthesis I (from glutamate)
Evidence in the reference record: computational, experimental
References: PMID 1392602, 7889936, 20127142, 8616232

Summary (from the reference record of this pathway):
General Information: Chlorophyll is a green photosynthetic pigment found in photosynthetic plants, algae, and bacteria. Its name is derived from ancient Greek: chloros = green and phyllon = leaf. Chlorophyll absorbs mostly in the blue and, to a lesser extent, red portions of the electromagnetic spectrum, hence its intense green color. There are several variants of chlorophyll (for example, see chlorophyll cycle for the biosynthesis of chlorophyll b and bacteriochlorophyll a biosynthesis for the biosynthesis of bacteriochlorophyll a). T This pathway describes the formation of chlorophyllide a, an important intermediate in the biosynthesis of all chlorophylls. About This Pathway The biosynthetic pathway of chlorophylls begins with the condensation of eight molecules of 5-aminolevulinate (ALA, originating from L-glutamate) to uroporphyrinogen-III, the first cyclic tetrapyrrole (see tetrapyrrole biosynthesis I (from glutamate)). This compound is then sequentially converted to protoporphyrin IX, which is the branch-point intermediate to hemes and chlorophylls. The incorporation of Mg2+ into protoporphyrin IX occurs at the next step, resulting in the formation of Mg-protoporphyrin (MgP). A methyl transferase subsequently converts MgP into magnesium-protoporphyrin IX 13-monomethyl ester (MgPMME), which is the substrate for a cyclase reaction, involving molecular oxygen. The cyclase forms 3,8-divinyl protochlorophyllide a, an intermediate that contains a fifth ring (ring E), characteristic of all chlorophylls. Finally, a combined action by 3,8-divinyl protochlorophyllide a 8-vinyl-reductase (NADPH) and protochlorophyllide oxidoreductase results in the light-dependent formation of chlorophyllide a. This biosynthetic pathway, which occurs in all aerobic photosynthetic organisms, has been described through genetic analysis of bacterial mutants and in vitro reconstitution of individual reactions [PMID 9442890, 12242396, 14617630].

Steps:
1. uroporphyrinogen-III + 4 H+ => coproporphyrinogen III + 4 CO2 (EC 4.1.1.37; UROGENDECARBOX-RXN)
   enzyme: uroporphyrinogen decarboxylase, encoded by Zm00028ab016550, Zm00028ab164140, Zm00028ab165210, Zm00028ab175900, Zm00028ab368100
2. coproporphyrinogen III + dioxygen + 2 H+ => protoporphyrinogen IX + 2 CO2 + 2 H2O (EC 1.3.3.3; RXN0-1461)
   enzyme: coproporphyrinogen oxidase, encoded by Zm00028ab071970, Zm00028ab442780
3. protoporphyrinogen IX + 3 dioxygen => protoporphyrin IX + 3 hydrogen peroxide (EC 1.3.3.4; PROTOPORGENOXI-RXN)
   enzyme: protoporphyrinogen oxidase, encoded by Zm00028ab080130, Zm00028ab132360, Zm00028ab132370, Zm00028ab341020
4. ATP + protoporphyrin IX + Mg2+ + H2O => 3 H+ + Mg-protoporphyrin + phosphate + ADP (EC 6.6.1.1; RXN1F-20)
   enzyme: magnesium chelatase, encoded by Zm00028ab067190, Zm00028ab067200, Zm00028ab218270, Zm00028ab264120, Zm00028ab418630, Zm00028ab446000
5. S-adenosyl-L-methionine + Mg-protoporphyrin => S-adenosyl-L-homocysteine + magnesium-protoporphyrin IX 13-monomethyl ester (EC 2.1.1.11; RXN-MG-PROTOPORPHYRIN-METHYLESTER-SYN)
   enzyme: magnesium protoporphyrin IX methyltransferase, encoded by Zm00028ab276570
6. magnesium-protoporphyrin IX 13-monomethyl ester + dioxygen + NADPH + H+ => 131-hydroxy-magnesium-protoporphyrin IX 13-monomethyl ester + NADP+ + H2O (EC 1.14.13.81; RXN-5282)
   no enzyme is linked to this step in the database
7. 131-hydroxy-magnesium-protoporphyrin IX 13-monomethyl ester + NADPH + H+ + dioxygen => 131-oxo-magnesium-protoporphyrin IX 13-monomethyl ester + NADP+ + 2 H2O (EC 1.14.13.81; RXN-5283)
   no enzyme is linked to this step in the database
8. 131-oxo-magnesium-protoporphyrin IX 13-monomethyl ester + dioxygen + NADPH => 3,8-divinyl protochlorophyllide a + NADP+ + 2 H2O (EC 1.14.13.81; RXN-5284)
   no enzyme is linked to this step in the database
9. 3,8-divinyl protochlorophyllide a + NADPH + H+ + hν => NADP+ + 3,8-divinyl chlorophyllide a (EC 1.3.1.33; RXN-5285)
   enzyme: protochlorophyllide reductase, encoded by Zm00028ab045570, Zm00028ab066900, Zm00028ab227120

Genes (21): Zm00028ab016550, Zm00028ab164140, Zm00028ab165210, Zm00028ab175900, Zm00028ab368100, Zm00028ab071970, Zm00028ab442780, Zm00028ab080130, Zm00028ab132360, Zm00028ab132370, Zm00028ab341020, Zm00028ab067190, Zm00028ab067200, Zm00028ab218270, Zm00028ab264120, Zm00028ab418630, Zm00028ab446000, Zm00028ab276570, Zm00028ab045570, Zm00028ab066900, Zm00028ab227120
